Pyrimidine salvage in Fervidobacterium pennivorans DSM 9078

Genome GCF_000235405.2 (Thermotogota); 8 of 11 orthologous groups present.

- Cdd, Cytidine deaminase (COG0295; EC 3.5.4.5): FERPE_RS05535 (WP_014451670.1, 135 aa)
  (1) cytidine + H2O + H(+) = uridine + NH4(+). (2) 2'-deoxycytidine + H2O + H(+) = 2'-deoxyuridine + NH4(+)
- SsnA, Cytosine deaminase (COG0402; EC 3.5.4.1): FERPE_RS03725 (WP_014451321.1, 410 aa)
  cytosine + H2O + H(+) = uracil + NH4(+)
- Upp, Uracil phosphoribosyltransferase (COG0035; EC 2.4.2.9): FERPE_RS03555 (WP_014451293.1, 207 aa), FERPE_RS03785 (WP_014451331.1, 207 aa)
  UMP + diphosphate = 5-phospho-alpha-D-ribose 1-diphosphate + uracil
- PyrR, Uracil phosphoribosyltransferase (COG2065; EC 2.4.2.9): FERPE_RS07065 (WP_014451948.1, 178 aa)
  UMP + diphosphate = 5-phospho-alpha-D-ribose 1-diphosphate + uracil
- Udk, Uridine kinase (COG0572; EC 2.7.1.48): FERPE_RS01840 (WP_014450981.1, 557 aa), FERPE_RS02470 (WP_014451104.1, 201 aa)
  (1) uridine + ATP = UMP + ADP + H(+). (2) cytidine + ATP = CMP + ADP + H(+)
- DeoA, Thymidine phosphorylase (COG0213; EC 2.4.2.4): FERPE_RS00415 (WP_014450713.1, 434 aa)
  thymidine + phosphate = 2-deoxy-alpha-D-ribose 1-phosphate + thymine
- NrdA, Ribonucleotide reductase alpha subunit (COG0209; EC 1.17.4.1): FERPE_RS04180 (WP_014451409.1, 844 aa)
  a 2'-deoxyribonucleoside 5'-diphosphate + [thioredoxin]-disulfide + H2O = a ribonucleoside 5'-diphosphate + [thioredoxin]-dithiol
- Tdk, Thymidine kinase (COG1435; EC 2.7.1.21): FERPE_RS04930 (WP_014451552.1, 200 aa)
  thymidine + ATP = dTMP + ADP + H(+)
Not found in this genome: NrdB (COG0208), Udp (COG2820), URH1 (COG1957)
